Organism: Miscanthus sinensis
Source: MapMan bin assignment (PLAZA 5.0)

Genes assigned to this bin (4):
MisinT342200, Misin01G059400, Misin02G044600, Misin04G026600

MapMan bin: Enzyme classification > EC_1 oxidoreductases > EC_1.18 oxidoreductase acting on iron-sulfur protein as donor
Identifier: 50.1.17
Parent bin: Enzyme classification > EC_1 oxidoreductases
